DTTP biosynthesis in Shouchella lonarensis

Class: Pyrimidine metabolism. Proteins placed by automatic annotation (unreviewed entries).

Member: thymidylate synthase (EC 2.1.1.45). Genes: thyA (SAMN05421737_10159, A0A1G6GHE5)
  dUMP + (6R)-5,10-methylene-5,6,7,8-tetrahydrofolate = 7,8-dihydrofolate + dTMP [RHEA:12104]
